L-arginine degradation via ADI pathway in Streptomyces davaonensis JCM 4913

Class: Amino-acid degradation. Proteins placed by automatic annotation (unreviewed entries).

Sub-pathway: carbamoyl phosphate from L-arginine
Step 1 of 2: arginine deiminase (EC 3.5.3.6). Genes: arcA1 (BN159_2451, K4R179), arcA3 (BN159_8194, K4RFW1)
  L-arginine + H2O = L-citrulline + NH4(+) [RHEA:19597]
